Organism: Polystyrenella longa. Proteins placed by automatic annotation (unreviewed entries).

Sub-pathway: glutathione from L-cysteine and L-glutamate
Step 2 of 2: glutathione synthase (EC 6.3.2.3). Genes: gshB (Pla110_41130, A0A518CT02)
  gamma-L-glutamyl-L-cysteine + glycine + ATP = glutathione + ADP + phosphate + H(+) [RHEA:13557]

Pathway: glutathione biosynthesis (sulfur metabolism) in Polystyrenella longa.
